Pathway: Pantothenate and CoA biosynthesis - Arthrobacter jiangjiafuii
KEGG pathway ajg00770
Organism: Arthrobacter jiangjiafuii (Prokaryotes > Bacteria > Actinomycetota > Arthrobacter)
Projected from a reference pathway through KEGG orthologs, so not all of it need apply to this organism.
Class: Metabolism > Metabolism of cofactors and vitamins

Coenzyme A biosynthesis, pantothenate => CoA (module M00120, complete in this genome)
1) Pantothenate => D-4'-Phosphopantothenate. ATP + Pantothenate <=> ADP + D-4'-Phosphopantothenate (R03018, EC 2.7.1.33). Catalysed by type I pantothenate kinase: coaA (KKR91_13310).
2) D-4'-Phosphopantothenate => (R)-4'-Phosphopantothenoyl-L-cysteine. CTP + D-4'-Phosphopantothenate + L-Cysteine <=> CMP + Diphosphate + (R)-4'-Phosphopantothenoyl-L-cysteine (R04231, EC 6.3.2.5). Catalysed by phosphopantothenoylcysteine decarboxylase / phosphopantothenate---cysteine ligase: coaBC (KKR91_10120).
3) (R)-4'-Phosphopantothenoyl-L-cysteine => Pantetheine 4'-phosphate. (R)-4'-Phosphopantothenoyl-L-cysteine <=> Pantetheine 4'-phosphate + CO2 (R03269, EC 4.1.1.36). Catalysed by phosphopantothenoylcysteine decarboxylase / phosphopantothenate---cysteine ligase: coaBC.
4) Pantetheine 4'-phosphate <=> Dephospho-CoA. ATP + Pantetheine 4'-phosphate <=> Diphosphate + Dephospho-CoA (R03035, EC 2.7.7.3). Catalysed by pantetheine-phosphate adenylyltransferase: coaD (KKR91_11320).
5) Dephospho-CoA => CoA. ATP + Dephospho-CoA <=> ADP + CoA (R00130, EC 2.7.1.24). Catalysed by dephospho-CoA kinase: coaE (KKR91_09500).

Pantothenate biosynthesis, valine/L-aspartate => pantothenate (module M00119, partly present)
1) L-Valine <=> 3-Methyl-2-oxobutanoic acid. L-Valine + 2-Oxoglutarate <=> 3-Methyl-2-oxobutanoic acid + L-Glutamate (R01214, EC 2.6.1.42). Catalysed by branched-chain amino acid aminotransferase: KKR91_11540.
2) 3-Methyl-2-oxobutanoic acid => 2-Dehydropantoate. 5,10-Methylenetetrahydrofolate + 3-Methyl-2-oxobutanoic acid + H2O <=> Tetrahydrofolate + 2-Dehydropantoate (R01226, EC 2.1.2.11). Catalysed by 3-methyl-2-oxobutanoate hydroxymethyltransferase: panB (KKR91_06660).
3) 2-Dehydropantoate <=> (R)-Pantoate. Reaction R02472. No gene is listed for this step.
4) New starting compound: L-Aspartate => beta-Alanine. Reaction R00489. No gene is listed for this step.
5) (R)-Pantoate + beta-Alanine => Pantothenate. ATP + (R)-Pantoate + beta-Alanine <=> AMP + Diphosphate + Pantothenate (R02473, EC 6.3.2.1). Catalysed by pantoate--beta-alanine ligase: panC (KKR91_00480).

Further reactions
  3-Aminopropanal => beta-Alanine. 3-Aminopropanal + NAD+ + H2O <=> beta-Alanine + NADH + H+ (R00904, EC 1.2.1.3). Catalysed by aldehyde dehydrogenase (NAD+): KKR91_00355, KKR91_09730.
  CoA + Apo-[acyl-carrier protein] => Acyl-carrier protein + Adenosine 3',5'-bisphosphate. CoA + Apo-[acyl-carrier protein] <=> Adenosine 3',5'-bisphosphate + Acyl-carrier protein (R01625, EC 2.7.8.7). Catalysed by holo-[acyl-carrier protein] synthase: KKR91_13300.
  Pyruvate => (S)-2-Acetolactate. (S)-2-Acetolactate + CO2 <=> 2 Pyruvate (R00226, EC 2.2.1.6). Catalysed by acetolactate synthase I/II/III large subunit: KKR91_03030, KKR91_11600, KKR91_14270; acetolactate synthase I/III small subunit: ilvN (KKR91_11595).
  (S)-2-Acetolactate => (R)-2,3-Dihydroxy-3-methylbutanoate. (R)-2,3-Dihydroxy-3-methylbutanoate + NADP+ <=> (S)-2-Acetolactate + NADPH + H+ (R04439, EC 1.1.1.86). Catalysed by ketol-acid reductoisomerase: ilvC (KKR91_11590).
  (R)-2,3-Dihydroxy-3-methylbutanoate => 3-Methyl-2-oxobutanoic acid. (R)-2,3-Dihydroxy-3-methylbutanoate <=> 3-Methyl-2-oxobutanoic acid + H2O (R04441, EC 4.2.1.9). Catalysed by dihydroxy-acid dehydratase: ilvD (KKR91_11605).
  5,6-Dihydrouracil => 3-Ureidopropionate. 5,6-Dihydrouracil + H2O <=> 3-Ureidopropionate (R02269, EC 3.5.2.2). Catalysed by dihydropyrimidinase: hydA (KKR91_03275).
  3-Ureidopropionate => beta-Alanine. 3-Ureidopropionate + H2O <=> beta-Alanine + CO2 + Ammonia (R00905, EC 3.5.1.6). Catalysed by beta-ureidopropionase: KKR91_03270; beta-ureidopropionase / N-carbamoyl-L-amino-acid hydrolase: KKR91_05315.
  Pantetheine => Pantetheine 4'-phosphate. ATP + Pantetheine <=> ADP + Pantetheine 4'-phosphate (R02971, EC 2.7.1.33). Catalysed by type I pantothenate kinase: coaA.
  N-((R)-Pantothenoyl)-L-cysteine => (R)-4'-Phosphopantothenoyl-L-cysteine. ATP + N-((R)-Pantothenoyl)-L-cysteine <=> ADP + (R)-4'-Phosphopantothenoyl-L-cysteine (R04391, EC 2.7.1.33). Catalysed by type I pantothenate kinase: coaA.

Modules complete in this genome
  Valine/isoleucine biosynthesis, pyruvate => valine / 2-oxobutanoate => isoleucine (M00019)
  Coenzyme A biosynthesis, pantothenate => CoA (M00120)
